Organism: Ananas comosus
Source: MapMan bin assignment (PLAZA 5.0)

Genes assigned to this bin (2):
- Aco001162
- LOC109724668 (CRS2-associated factor 2, mitochondrial)

MapMan bin: RNA processing > organelle machinery > pre-mRNA splicing > mitochondrial RNA splicing > group-II intron splicing > splicing factor (mCSF)
Identifier: 16.11.4.2.1.8
Parent bin: RNA processing > organelle machinery > pre-mRNA splicing > mitochondrial RNA splicing > group-II intron splicing
